One subsystem of 2763657.3 (emmamglass/ProbioticsAndWomensHealth), a genome-scale metabolic model of Congzhengia minquanensis: 8 reactions and 12 genes.
The model file names no subsystems; reactions are grouped by the subsystem or pathway that their identifiers have in BiGG, VMH, KEGG or MetaCyc, so a group may be only a fragment of its pathway.
Gene identifiers with a prefix, such as prv:G7070_00685, appear to be sequence matches in KEGG and can belong to other species.

1. Complex_II, EC 1.3.5.1
   Succinate + Q <=> Fumarate + QH2  (cytosol)
   Genes: prv:G7070_00685 or fva:FV113G1_13610 or bgj:AWC36_10200 or dfn:CVE23_03430 or clj:CLJU_c08670

2. Fumarate Hydratase, EC 4.2.1.2
   L-Malate <=> H2O + Fumarate  (cytosol)
   Genes: cdrk:B9W14_23395 or tur:AT726_04955

3. Pyruvic Carboxylase, EC 6.4.1.1
   ATP + Pyruvate + H2CO3 => ADP + Phosphate + Oxaloacetate + H+  (cytosol)
   Genes: crx:CRECT_0496

4. Citrate Synthase, EC 2.3.3.1, 2.3.3.16, 2.3.3.3
   Acetyl-CoA + Oxaloacetate + H2O => Citrate + CoA + H+  (cytosol)
   Genes: anr:Ana3638_00735 or mta:Moth_1122

5. Aconitate Hydratase, EC 4.2.1.3, 4.2.1.4
   Citrate <=> H2O + cis-Aconitate  (cytosol)
   Genes: rus:RBI_I01387

6. Aconitate Hydratase, Cytoplasmic, Putative / Citrate Hydro-Lyase/Aconitase, Putative, EC 4.2.1.3
   cis-Aconitate + H2O <=> Isocitrate  (cytosol)
   Genes: rus:RBI_I01387

7. Isocitrate:Nadp+ Oxidoreductase, EC 1.1.1.42
   NADP + Isocitrate <=> NADPH + H+ + Oxalosuccinate  (cytosol)
   Genes: esr:ES1_16300

8. IDH (ambiguous), EC 1.1.1.42, 4.1.1.-
   Oxalosuccinate + H+ => CO2 + 2-Oxoglutarate  (cytosol)
   Genes: esr:ES1_16300

Genes: prv:G7070_00685, fva:FV113G1_13610, bgj:AWC36_10200, dfn:CVE23_03430, clj:CLJU_c08670, anr:Ana3638_00735, mta:Moth_1122, cdrk:B9W14_23395, tur:AT726_04955, rus:RBI_I01387, crx:CRECT_0496, esr:ES1_16300

Subsystem: Citrate cycle (TCA cycle)